A KEGG organism pathway
Organism: Leuconostoc carnosum (Prokaryotes > Bacteria > Bacilli > Leuconostoc)
Projected from a reference pathway through KEGG orthologs, so not all of it need apply to this organism.

Reaction sequence 1:
1) Pyruvate + Thiamin diphosphate => 2-(alpha-Hydroxyethyl)thiamine diphosphate. Pyruvate + Thiamin diphosphate <=> 2-(alpha-Hydroxyethyl)thiamine diphosphate + CO2 (R00014, EC 1.2.4.1). Catalysed by pyruvate dehydrogenase E1 component subunit alpha: C270_05905; pyruvate dehydrogenase E1 component subunit beta: C270_05900.
2) 2-(alpha-Hydroxyethyl)thiamine diphosphate + Enzyme N6-(lipoyl)lysine <=> [Dihydrolipoyllysine-residue acetyltransferase] S-acetyldihydrolipoyllysine + Thiamin diphosphate (R03270, EC 1.2.4.1). Catalysed by pyruvate dehydrogenase E1 component subunit alpha: C270_05905; pyruvate dehydrogenase E1 component subunit beta: C270_05900.
3) [Dihydrolipoyllysine-residue acetyltransferase] S-acetyldihydrolipoyllysine <=> Acetyl-CoA + Enzyme N6-(dihydrolipoyl)lysine. Acetyl-CoA + Enzyme N6-(dihydrolipoyl)lysine <=> CoA + [Dihydrolipoyllysine-residue acetyltransferase] S-acetyldihydrolipoyllysine (R02569, EC 2.3.1.12). Catalysed by pyruvate dehydrogenase E2 component (dihydrolipoyllysine-residue acetyltransferase): C270_05895.
Alternative to steps 1-3: Pyruvate => Acetyl-CoA. Pyruvate + CoA + NAD+ <=> Acetyl-CoA + CO2 + NADH + H+ (R00209, EC 1.2.1.104). Catalysed by pyruvate dehydrogenase E1 component subunit alpha: C270_05905; pyruvate dehydrogenase E1 component subunit beta: C270_05900; dihydrolipoyl dehydrogenase: C270_05890; pyruvate dehydrogenase E2 component (dihydrolipoyllysine-residue acetyltransferase): C270_05895.
4) Enzyme N6-(dihydrolipoyl)lysine <=> Enzyme N6-(lipoyl)lysine. Enzyme N6-(dihydrolipoyl)lysine + NAD+ <=> Enzyme N6-(lipoyl)lysine + NADH + H+ (R07618, EC 1.8.1.4). Catalysed by dihydrolipoyl dehydrogenase: C270_05890.

Reaction sequence 2:
1) Acetyl-CoA <=> Acetyl phosphate. Acetyl-CoA + Orthophosphate <=> CoA + Acetyl phosphate (R00230, EC 2.3.1.8). Catalysed by phosphate acetyltransferase: C270_05225.
2) Acetyl phosphate <=> Acetate. ATP + Acetate <=> ADP + Acetyl phosphate (R00315, EC 2.7.2.1). Catalysed by acetate kinase: C270_04435, C270_06680.

Further reactions:
Phosphoenolpyruvate => Oxaloacetate. Orthophosphate + Oxaloacetate <=> H2O + Phosphoenolpyruvate + CO2 (R00345, EC 4.1.1.31). Catalysed by phosphoenolpyruvate carboxylase: C270_01830.
Phosphoenolpyruvate => Pyruvate. ATP + Pyruvate <=> ADP + Phosphoenolpyruvate (R00200, EC 2.7.1.40). Catalysed by pyruvate kinase: C270_04520.
Pyruvate => Acetyl phosphate. Pyruvate + Orthophosphate + Oxygen <=> Acetyl phosphate + Hydrogen peroxide + CO2 (R00207, EC 1.2.3.3). Catalysed by pyruvate oxidase: C270_04025.
Acetyl phosphate => Acetate. Acetyl phosphate + H2O <=> Acetate + Orthophosphate (R00317, EC 3.6.1.7). Catalysed by acylphosphatase: C270_06010.
Acetyl-CoA => Malonyl-CoA. ATP + Acetyl-CoA + HCO3- <=> ADP + Orthophosphate + Malonyl-CoA (R00742, EC 6.4.1.2). Catalysed by acetyl-CoA carboxylase, biotin carboxylase subunit: C270_06445; acetyl-CoA carboxylase carboxyl transferase subunit alpha: C270_06435; acetyl-CoA carboxylase carboxyl transferase subunit beta: C270_06440; acetyl-CoA carboxylase biotin carboxyl carrier protein: C270_06455.
Acetyl-CoA => alpha-Isopropylmalate. alpha-Isopropylmalate + CoA <=> Acetyl-CoA + 3-Methyl-2-oxobutanoic acid + H2O (R01213, EC 2.3.3.13). Catalysed by 2-isopropylmalate synthase: C270_01280.
Pyruvate <=> (R)-Lactate. (R)-Lactate + Quinone <=> Pyruvate + Hydroquinone (R11591, EC 1.1.5.12). Catalysed by D-lactate dehydrogenase (quinone): C270_07280.
(R)-Lactate <=> Pyruvate. (R)-Lactate + NAD+ <=> Pyruvate + NADH + H+ (R00704, EC 1.1.1.28). Catalysed by D-lactate dehydrogenase (quinone): C270_07280; D-lactate dehydrogenase: C270_00090, C270_06080, C270_07675.
Phosphoenolpyruvate => Pyruvate. Nucleoside triphosphate + Pyruvate <=> NDP + Phosphoenolpyruvate (R02320, EC 2.7.1.40). Catalysed by pyruvate kinase: C270_04520.
(S)-Lactate <=> Pyruvate. (S)-Lactate + NAD+ <=> Pyruvate + NADH + H+ (R00703, EC 1.1.1.27). Catalysed by L-lactate dehydrogenase: C270_07250.
Acetaldehyde <=> Acetyl-CoA. Acetaldehyde + CoA + NAD+ <=> Acetyl-CoA + NADH + H+ (R00228, EC 1.2.1.10). Catalysed by acetaldehyde dehydrogenase / alcohol dehydrogenase: C270_00220.
Ethanol <=> Acetaldehyde. Ethanol + NAD+ <=> Acetaldehyde + NADH + H+ (R00754, EC 1.1.1.1). Catalysed by acetaldehyde dehydrogenase / alcohol dehydrogenase: C270_00220; alcohol dehydrogenase, propanol-preferring: C270_07225.
(R)-S-Lactoylglutathione <=> Methylglyoxal. (R)-S-Lactoylglutathione <=> Glutathione + Methylglyoxal (R02530, EC 4.4.1.5). Catalysed by lactoylglutathione lyase: C270_06240.

Name of this pathway: Pyruvate metabolism - Leuconostoc carnosum
KEGG pathway lcn00620
Class: Metabolism > Carbohydrate metabolism

Modules complete in this genome:
Phosphate acetyltransferase-acetate kinase pathway, acetyl-CoA => acetate (M00579)
Pyruvate oxidation, pyruvate => acetyl-CoA (M00307)
